# RNA degradation - Natronobacterium gregoryi
KEGG pathway nge03018
Organism: Natronobacterium gregoryi (Prokaryotes > Archaea > Methanobacteriota > Natronobacterium)
Projected from a reference pathway through KEGG orthologs, so not all of it need apply to this organism.
Class: Genetic Information Processing > Folding, sorting and degradation

## Genes
  Natgr_2561: phosphopyruvate hydratase [K01689; EC 4.2.1.11]
  Natgr_2730: exoribonuclease R [K12573; EC 3.1.13.1]
  Natgr_2569: putative hydrolase of the metallo-beta-lactamase superfamily [K12574; EC 3.1.-.-]
  Natgr_3218: chaperone protein DnaK [K04043]
  Natgr_0774: chaperonin GroEL [K04077; EC 5.6.1.7]
  Natgr_1734: thermosome subunit [K04077; EC 5.6.1.7]
  Natgr_2334: thermosome subunit [K04077; EC 5.6.1.7]
